Alpha-ribazole biosynthesis in Leptospira neocaledonica

Class: Nucleoside biosynthesis. Proteins placed by automatic annotation (unreviewed entries).

Sub-pathway: alpha-ribazole from 5,6-dimethylbenzimidazole
Step 1 of 2: nicotinate-nucleotide--dimethylbenzimidazole phosphoribosyltransferase (EC 2.4.2.21). Genes: cobT (CH365_02710, A0A2N0A1Q2)
  5,6-dimethylbenzimidazole + nicotinate beta-D-ribonucleotide = alpha-ribazole 5'-phosphate + nicotinate + H(+) [RHEA:11196]
